Ly9
Organism: Mus musculus (translated from human by orthology)
Evidence: text mining, prediction, high-throughput screens or automatic expansion of pathway diagrams; not curated as such by hand
Identifier: Q01965
Protein name: T-lymphocyte surface antigen Ly-9

Text-mined or predicted regulation:
Tp53 (Cellular tumor antigen p53) regulates transcription of Ly9 [PAZAR, DoRothEA confidence D; PMID 21394211]
Transcription factors without a cited paper, each regulates transcription of Ly9: Cebpa, Ctcf, E2f1, Egr1, Ets1, Foxa1, Tfap2c [PAZAR, DoRothEA confidence D]; Ep300 [ENCODE-distal]; Fos [JASPAR, PAZAR, DoRothEA confidence C]; Mef2a, Mef2c [ENCODE-proximal]